Organism: Homo sapiens
Evidence: text mining, prediction, high-throughput screens or automatic expansion of pathway diagrams; not curated as such by hand

Text-mined or predicted regulation:
1. Transcription factors without a cited paper, each regulates transcription of [this gene product]: CTCF, EGR1 [PAZAR, DoRothEA confidence D]; MBD2 [ReMap, DoRothEA confidence D]

Intercellular roles and location: intracellular

Target: RBMXL2
Identifier: O75526
Protein name: RNA-binding motif protein, X-linked-like-2